Organism: Melghirimyces algeriensis. Proteins placed by automatic annotation (unreviewed entries).

Member: 3-hydroxyacyl-CoA dehydrogenase (EC 1.1.1.35). Genes: SAMN06264849_107110 (A0A521E168)
  a (3S)-3-hydroxyacyl-CoA + NAD(+) = a 3-oxoacyl-CoA + NADH + H(+) [RHEA:22432]

Pathway: fatty acid beta-oxidation (lipid metabolism) in Melghirimyces algeriensis.
